MapMan bin: Protein homeostasis > proteolysis > metallopeptidase activities > carboxypeptidase activities > M14-class carboxypeptidase (SOL)
Species: Sequoiadendron giganteum
Database: MapMan bin assignment (PLAZA 5.0)
Identifier: 19.4.5.7.2
Parent bin: Protein homeostasis > proteolysis > metallopeptidase activities > carboxypeptidase activities

Genes assigned to this bin (2):
- SEGI_16149
- SEGI_33860
